Organism: Chromobacterium violaceum. Proteins placed by automatic annotation (unreviewed entries).

Member. Genes: CBW21_20985 (A0A202B3C4)
  apo-[peptidyl-carrier protein] + CoA = holo-[peptidyl-carrier protein] + adenosine 3',5'-bisphosphate + H(+) [RHEA:46228]
  apo-[aryl-carrier protein] + CoA = holo-[aryl-carrier protein] + adenosine 3',5'-bisphosphate + H(+) [RHEA:48404]

Pathway: enterobactin biosynthesis (siderophore biosynthesis) in Chromobacterium violaceum.
